Galactose metabolism - Zea mays (maize)
KEGG pathway zma00052
Organism: Zea mays (maize) (Eukaryotes > Plants > Monocots > Grass family)
Genes are placed on KEGG's reference pathway by orthology. The organism may not use every step.
Class: Metabolism > Carbohydrate metabolism

## Galactose degradation, Leloir pathway, galactose => alpha-D-glucose-1P (module M00632, partly present)
Step 1: D-Galactose <=> alpha-D-Galactose (R10619, EC 5.1.3.3). Catalysed by aldose 1-epimerase: 100191144, 100217298, 100272618, 100283171, 100383094, 100383712, 100383851, 103646366.
Step 2: alpha-D-Galactose => alpha-D-Galactose 1-phosphate. Reaction R01092. No gene is listed for this step.
Step 3: alpha-D-Galactose 1-phosphate + UDP-glucose <=> UDP-alpha-D-galactose + D-Glucose 1-phosphate. UDP-glucose + alpha-D-Galactose 1-phosphate <=> D-Glucose 1-phosphate + UDP-alpha-D-galactose (R00955, EC 2.7.7.12). Catalysed by UDPglucose--hexose-1-phosphate uridylyltransferase: 100283204.
Step 4: UDP-alpha-D-galactose <=> UDP-glucose. UDP-glucose <=> UDP-alpha-D-galactose (R00291, EC 5.1.3.2). Catalysed by UDP-glucose 4-epimerase: 100193772, 100283489, 100284107, 100303816, 542127.

## Further reactions
D-Tagatose 6-phosphate <=> D-Tagatose 1,6-bisphosphate. D-Tagatose 6-phosphate + ATP <=> D-Tagatose 1,6-bisphosphate + ADP (R03236, EC 2.7.1.11). Catalysed by 6-phosphofructokinase 1: 100191982, 100192478, 100279231, 100280694, 100281464, 100281585, 100281688, 100285548, 103629493, 103630144, 103630633, 103647427.
D-Tagatose 6-phosphate <=> D-Tagatose 1,6-bisphosphate. CTP + D-Tagatose 6-phosphate <=> CDP + D-Tagatose 1,6-bisphosphate (R03237, EC 2.7.1.11). Catalysed by 6-phosphofructokinase 1: 100191982, 100192478, 100279231, 100280694, 100281464, 100281585, 100281688, 100285548, 103629493, 103630144, 103630633, 103647427.
D-Tagatose 6-phosphate <=> D-Tagatose 1,6-bisphosphate. UTP + D-Tagatose 6-phosphate <=> UDP + D-Tagatose 1,6-bisphosphate (R03238, EC 2.7.1.11). Catalysed by 6-phosphofructokinase 1: 100191982, 100192478, 100279231, 100280694, 100281464, 100281585, 100281688, 100285548, 103629493, 103630144, 103630633, 103647427.
D-Tagatose 6-phosphate <=> D-Tagatose 1,6-bisphosphate. ITP + D-Tagatose 6-phosphate <=> IDP + D-Tagatose 1,6-bisphosphate (R03239, EC 2.7.1.11). Catalysed by 6-phosphofructokinase 1: 100191982, 100192478, 100279231, 100280694, 100281464, 100281585, 100281688, 100285548, 103629493, 103630144, 103630633, 103647427.
alpha-D-Galactose 1-phosphate <=> UDP-alpha-D-galactose. UTP + alpha-D-Galactose 1-phosphate <=> Diphosphate + UDP-alpha-D-galactose (R00502, EC 2.7.7.64). Catalysed by UDP-sugar pyrophosphorylase: 100285949, 100382378, 103625925, 109939773.
Lactose => alpha-D-Glucose + D-Galactose. Lactose + H2O <=> alpha-D-Glucose + D-Galactose (R01678, EC 3.2.1.23). Catalysed by beta-galactosidase: 100217216; beta-galactosidase: 100502243.
alpha-D-Glucose <=> alpha-D-Glucose 6-phosphate. ATP + alpha-D-Glucose <=> ADP + alpha-D-Glucose 6-phosphate (R01786, EC 2.7.1.1). Catalysed by hexokinase: 100170246, 100192075, 100279587, 100283735, 100285932, 103636300, 103650768, 103651223, 542510.
Galactan => D-Galactose. Galactan + H2O <=> D-Galactose + Galactan (R01105, EC 3.2.1.23). Catalysed by beta-galactosidase: 100217216.
UDP-alpha-D-galactose => alpha-D-Galactosyl-(1->3)-1D-myo-inositol. UDP-alpha-D-galactose + myo-Inositol <=> UDP + alpha-D-Galactosyl-(1->3)-1D-myo-inositol (R01192, EC 2.4.1.123). Catalysed by inositol 3-alpha-galactosyltransferase: 103634440, 606403, 606405.
alpha-D-Galactosyl-(1->3)-1D-myo-inositol <=> D-Galactose + myo-Inositol. alpha-D-Galactosyl-(1->3)-1D-myo-inositol + H2O <=> myo-Inositol + D-Galactose (R01194, EC 3.2.1.22). Catalysed by alpha-galactosidase: 100191564, 100191764, 100274554, 100280970, 103648849.
Sucrose + alpha-D-Galactosyl-(1->3)-1D-myo-inositol => Raffinose. alpha-D-Galactosyl-(1->3)-1D-myo-inositol + Sucrose <=> myo-Inositol + Raffinose (R02411, EC 2.4.1.82). Catalysed by raffinose synthase: 100281190, 103641497, 103644222, 606431, 606463, 606464.
Raffinose => Sucrose. Raffinose + H2O <=> D-Galactose + Sucrose (R01103, EC 3.2.1.22). Catalysed by alpha-galactosidase: 100191564, 100191764, 100274554, 100280970, 103648849.
Sucrose => D-Glucose + D-Fructose. Sucrose + H2O <=> D-Fructose + D-Glucose (R00801, EC 3.2.1.26). Catalysed by beta-fructofuranosidase: 100285169, IVR1 (100383472), 103645801, 109943123, 541678, 541679, 542314, 542590.
Raffinose => Melibiose. Raffinose + H2O <=> Melibiose + D-Fructose (R02410, EC 3.2.1.26). Catalysed by beta-fructofuranosidase: 100285169, IVR1, 103645801, 109943123, 541678, 541679, 542314, 542590.
Melibiose => D-Galactose + D-Glucose. Melibiose + H2O <=> D-Galactose + D-Glucose (R01101, EC 3.2.1.22). Catalysed by alpha-galactosidase: 100191564, 100191764, 100274554, 100280970, 103648849.
Stachyose => D-Galactose + Raffinose. Stachyose + H2O <=> Raffinose + D-Galactose (R03634, EC 3.2.1.22). Catalysed by alpha-galactosidase: 100191564, 100191764, 100274554, 100280970, 103648849.
Stachyose => D-Gal alpha 1->6D-Gal alpha 1->6D-Glucose. Stachyose + H2O <=> D-Gal alpha 1->6D-Gal alpha 1->6D-Glucose + D-Fructose (R03635, EC 3.2.1.26). Catalysed by beta-fructofuranosidase: 100285169, IVR1, 103645801, 109943123, 541678, 541679, 542314, 542590.
D-Gal alpha 1->6D-Gal alpha 1->6D-Glucose => Melibiose + D-Galactose. D-Gal alpha 1->6D-Gal alpha 1->6D-Glucose + H2O <=> D-Galactose + Melibiose (R05549, EC 3.2.1.22). Catalysed by alpha-galactosidase: 100191564, 100191764, 100274554, 100280970, 103648849.
D-Glucose 1-phosphate <=> UDP-glucose. UTP + D-Glucose 1-phosphate <=> Diphosphate + UDP-glucose (R00289, EC 2.7.7.64, 2.7.7.9). Catalysed by UTP--glucose-1-phosphate uridylyltransferase: 100191463, 100191846, 100382295; UDP-sugar pyrophosphorylase: 100285949, 100382378, 103625925, 109939773.
D-Glucose 1-phosphate <=> alpha-D-Glucose 6-phosphate (R00959, EC 5.4.2.2). Catalysed by phosphoglucomutase: 103631243, 103631244, 103651489, 118472308, 542358, 542721.
3-beta-D-Galactosyl-sn-glycerol <=> Glycerol + D-Galactose. 3-beta-D-Galactosyl-sn-glycerol + H2O <=> D-Galactose + Glycerol (R01104, EC 3.2.1.22). Catalysed by alpha-galactosidase: 100191564, 100191764, 100274554, 100280970, 103648849.
Epimelibiose <=> D-Mannose + D-Galactose. Epimelibiose + H2O <=> D-Mannose + D-Galactose (R01329, EC 3.2.1.22). Catalysed by alpha-galactosidase: 100191564, 100191764, 100274554, 100280970, 103648849.
Melibiitol <=> D-Sorbitol + D-Galactose. Melibiitol + H2O <=> D-Sorbitol + D-Galactose (R02926, EC 3.2.1.22). Catalysed by alpha-galactosidase: 100191564, 100191764, 100274554, 100280970, 103648849.

## Compounds on the reference map, across all species
UDP-glucose; D-Glucose; UDP-alpha-D-galactose; D-Fructose 6-phosphate; Sucrose; D-Fructose; D-Glucose 1-phosphate; Glycerone phosphate; Glycerol; D-Glyceraldehyde 3-phosphate; D-Galactose; myo-Inositol; D-Mannose; Lactose; alpha-D-Glucose; alpha-D-Galactose 1-phosphate; Raffinose; D-Glyceraldehyde; alpha-D-Glucose 6-phosphate; D-Sorbitol; D-Tagatose; D-Galactonate; alpha-D-Galactose; D-Tagatose 6-phosphate; D-Galactose 6-phosphate; N-Acetyl-D-galactosamine; 2-Dehydro-3-deoxy-D-galactonate; alpha-D-Galactosyl-(1->3)-1D-myo-inositol; 2-Dehydro-3-deoxy-6-phospho-D-galactonate; Stachyose; Galactitol; D-Galactosamine; D-Galactono-1,5-lactone; D-Galactono-1,4-lactone; UDP-alpha-D-galactofuranose; D-Tagatose 1,6-bisphosphate; Lactose 6'-phosphate; Melibiitol; Epimelibiose; 3-beta-D-Galactosyl-sn-glycerol; Melibiose; D-Gal alpha 1->6D-Gal alpha 1->6D-Glucose; Galactan; Galactitol 1-phosphate; N-Acetyl-D-galactosamine 6-phosphate; D-Galactosamine 6-phosphate

## Related pathways
Glycolysis / Gluconeogenesis; Pentose phosphate pathway; Pentose and glucuronate interconversions; Fructose and mannose metabolism; Amino sugar and nucleotide sugar metabolism
